Molybdopterin biosynthesis in Decorospora gaudefroyi

Class: Cofactor biosynthesis. Proteins placed by automatic annotation (unreviewed entries).

Member: molybdopterin synthase (EC 2.8.1.12). Genes: cnxH (BDW02DRAFT_564603, A0A6A5KRK7)
  2 [molybdopterin-synthase sulfur-carrier protein]-C-terminal-Gly-aminoethanethioate + cyclic pyranopterin phosphate + H2O = molybdopterin + 2 [molybdopterin-synthase sulfur-carrier protein]-C-terminal Gly-Gly + 2 H(+) [RHEA:26333]
Member: molybdopterin molybdotransferase (EC 2.10.1.1); molybdopterin adenylyltransferase (EC 2.7.7.75). Genes: BDW02DRAFT_415162 (A0A6A5KQW8), BDW02DRAFT_564034 (A0A6A5KT99)
  adenylyl-molybdopterin + molybdate = Mo-molybdopterin + AMP + H(+) [RHEA:35047]
  molybdopterin + ATP + H(+) = adenylyl-molybdopterin + diphosphate [RHEA:31331]
Member: molybdopterin-synthase adenylyltransferase (EC 2.7.7.80); molybdopterin synthase sulfurtransferase (EC 2.8.1.11). Genes: uba4 (BDW02DRAFT_600923, A0A6A5K8M3)
  [molybdopterin-synthase sulfur-carrier protein]-C-terminal Gly-Gly + ATP + H(+) = [molybdopterin-synthase sulfur-carrier protein]-C-terminal Gly-Gly-AMP + diphosphate [RHEA:43616]
  [molybdopterin-synthase sulfur-carrier protein]-C-terminal Gly-Gly-AMP + S-sulfanyl-L-cysteinyl-[cysteine desulfurase] + AH2 = [molybdopterin-synthase sulfur-carrier protein]-C-terminal-Gly-aminoethanethioate + L-cysteinyl-[cysteine desulfurase] + A + AMP + 2 H(+) [RHEA:48612]
Member: GTP 3',8-cyclase (EC 4.1.99.22). Genes: BDW02DRAFT_566101 (A0A6A5KUZ1)
  GTP + AH2 + S-adenosyl-L-methionine = (8S)-3',8-cyclo-7,8-dihydroguanosine 5'-triphosphate + 5'-deoxyadenosine + L-methionine + A + H(+) [RHEA:49576]
Member: cyclic pyranopterin monophosphate synthase (EC 4.6.1.17). Genes: BDW02DRAFT_142219 (A0A6A5KNG9)
  (8S)-3',8-cyclo-7,8-dihydroguanosine 5'-triphosphate = cyclic pyranopterin phosphate + diphosphate [RHEA:49580]
Other members. Genes: cnxG (BDW02DRAFT_573172, A0A6A5JZ51)
